A KEGG organism pathway
Organism: Hymenobacter cellulosivorans (Prokaryotes > Bacteria > Bacteroidota > Hymenobacter)
Projected from a reference pathway through KEGG orthologs, so not all of it need apply to this organism.
Only part of this genome's gene assignments is listed here.

Genes
- rpoN (MUN80_05930): RNA polymerase sigma-54 factor [K03092]

The pathway described above: Flagellar assembly - Hymenobacter cellulosivorans
KEGG pathway hcf02040
Class: Cellular Processes > Cell motility
